Organism: Trochodendron aralioides
Source: MapMan bin assignment (PLAZA 5.0)

Genes assigned to this bin (1):
- TAR624G0447

MapMan bin: Coenzyme metabolism > prenylquinone biosynthesis > solanesyl diphosphate synthase activities > trans-long-chain prenyl diphosphate synthase (PPPS)
Identifier: 7.8.2.2
Parent bin: Coenzyme metabolism > prenylquinone biosynthesis > solanesyl diphosphate synthase activities
